Organism: Amborella trichopoda
Source: PlantRegMap (part 4 of 9)
Method: promoter scan with the factor's binding motif, no further support

Genes with the motif in their promoter, continued:
evm_27.TU.AmTr_v1.0_scaffold00027.8, evm_27.TU.AmTr_v1.0_scaffold00027.84, evm_27.TU.AmTr_v1.0_scaffold00027.85, evm_27.TU.AmTr_v1.0_scaffold00027.86, evm_27.TU.AmTr_v1.0_scaffold00027.9, evm_27.TU.AmTr_v1.0_scaffold00027.92, evm_27.TU.AmTr_v1.0_scaffold00027.98, evm_27.TU.AmTr_v1.0_scaffold00028.1, evm_27.TU.AmTr_v1.0_scaffold00028.102, evm_27.TU.AmTr_v1.0_scaffold00028.105, evm_27.TU.AmTr_v1.0_scaffold00028.106, evm_27.TU.AmTr_v1.0_scaffold00028.110, evm_27.TU.AmTr_v1.0_scaffold00028.111, evm_27.TU.AmTr_v1.0_scaffold00028.112, evm_27.TU.AmTr_v1.0_scaffold00028.113, evm_27.TU.AmTr_v1.0_scaffold00028.114, evm_27.TU.AmTr_v1.0_scaffold00028.116, evm_27.TU.AmTr_v1.0_scaffold00028.117, evm_27.TU.AmTr_v1.0_scaffold00028.121, evm_27.TU.AmTr_v1.0_scaffold00028.122, evm_27.TU.AmTr_v1.0_scaffold00028.123, evm_27.TU.AmTr_v1.0_scaffold00028.125, evm_27.TU.AmTr_v1.0_scaffold00028.13, evm_27.TU.AmTr_v1.0_scaffold00028.132, evm_27.TU.AmTr_v1.0_scaffold00028.133,
evm_27.TU.AmTr_v1.0_scaffold00028.135, evm_27.TU.AmTr_v1.0_scaffold00028.142, evm_27.TU.AmTr_v1.0_scaffold00028.143, evm_27.TU.AmTr_v1.0_scaffold00028.144, evm_27.TU.AmTr_v1.0_scaffold00028.17, evm_27.TU.AmTr_v1.0_scaffold00028.19, evm_27.TU.AmTr_v1.0_scaffold00028.2, evm_27.TU.AmTr_v1.0_scaffold00028.21, evm_27.TU.AmTr_v1.0_scaffold00028.24, evm_27.TU.AmTr_v1.0_scaffold00028.25, evm_27.TU.AmTr_v1.0_scaffold00028.34, evm_27.TU.AmTr_v1.0_scaffold00028.35, evm_27.TU.AmTr_v1.0_scaffold00028.37, evm_27.TU.AmTr_v1.0_scaffold00028.39, evm_27.TU.AmTr_v1.0_scaffold00028.4, evm_27.TU.AmTr_v1.0_scaffold00028.40, evm_27.TU.AmTr_v1.0_scaffold00028.48, evm_27.TU.AmTr_v1.0_scaffold00028.52, evm_27.TU.AmTr_v1.0_scaffold00028.53, evm_27.TU.AmTr_v1.0_scaffold00028.54, evm_27.TU.AmTr_v1.0_scaffold00028.55, evm_27.TU.AmTr_v1.0_scaffold00028.56, evm_27.TU.AmTr_v1.0_scaffold00028.57, evm_27.TU.AmTr_v1.0_scaffold00028.59, evm_27.TU.AmTr_v1.0_scaffold00028.65,
evm_27.TU.AmTr_v1.0_scaffold00028.67, evm_27.TU.AmTr_v1.0_scaffold00028.69, evm_27.TU.AmTr_v1.0_scaffold00028.7, evm_27.TU.AmTr_v1.0_scaffold00028.74, evm_27.TU.AmTr_v1.0_scaffold00028.76, evm_27.TU.AmTr_v1.0_scaffold00028.79, evm_27.TU.AmTr_v1.0_scaffold00028.83, evm_27.TU.AmTr_v1.0_scaffold00028.84, evm_27.TU.AmTr_v1.0_scaffold00028.85, evm_27.TU.AmTr_v1.0_scaffold00028.86, evm_27.TU.AmTr_v1.0_scaffold00028.87, evm_27.TU.AmTr_v1.0_scaffold00028.89, evm_27.TU.AmTr_v1.0_scaffold00028.93, evm_27.TU.AmTr_v1.0_scaffold00028.94, evm_27.TU.AmTr_v1.0_scaffold00029.102, evm_27.TU.AmTr_v1.0_scaffold00029.108, evm_27.TU.AmTr_v1.0_scaffold00029.113, evm_27.TU.AmTr_v1.0_scaffold00029.115, evm_27.TU.AmTr_v1.0_scaffold00029.116, evm_27.TU.AmTr_v1.0_scaffold00029.118, evm_27.TU.AmTr_v1.0_scaffold00029.12, evm_27.TU.AmTr_v1.0_scaffold00029.128, evm_27.TU.AmTr_v1.0_scaffold00029.129, evm_27.TU.AmTr_v1.0_scaffold00029.142, evm_27.TU.AmTr_v1.0_scaffold00029.144,
evm_27.TU.AmTr_v1.0_scaffold00029.149, evm_27.TU.AmTr_v1.0_scaffold00029.152, evm_27.TU.AmTr_v1.0_scaffold00029.153, evm_27.TU.AmTr_v1.0_scaffold00029.155, evm_27.TU.AmTr_v1.0_scaffold00029.16, evm_27.TU.AmTr_v1.0_scaffold00029.166, evm_27.TU.AmTr_v1.0_scaffold00029.168, evm_27.TU.AmTr_v1.0_scaffold00029.17, evm_27.TU.AmTr_v1.0_scaffold00029.170, evm_27.TU.AmTr_v1.0_scaffold00029.171, evm_27.TU.AmTr_v1.0_scaffold00029.174, evm_27.TU.AmTr_v1.0_scaffold00029.177, evm_27.TU.AmTr_v1.0_scaffold00029.180, evm_27.TU.AmTr_v1.0_scaffold00029.181, evm_27.TU.AmTr_v1.0_scaffold00029.183, evm_27.TU.AmTr_v1.0_scaffold00029.185, evm_27.TU.AmTr_v1.0_scaffold00029.190, evm_27.TU.AmTr_v1.0_scaffold00029.191, evm_27.TU.AmTr_v1.0_scaffold00029.197, evm_27.TU.AmTr_v1.0_scaffold00029.198, evm_27.TU.AmTr_v1.0_scaffold00029.2, evm_27.TU.AmTr_v1.0_scaffold00029.20, evm_27.TU.AmTr_v1.0_scaffold00029.204, evm_27.TU.AmTr_v1.0_scaffold00029.206, evm_27.TU.AmTr_v1.0_scaffold00029.214,
evm_27.TU.AmTr_v1.0_scaffold00029.216, evm_27.TU.AmTr_v1.0_scaffold00029.217, evm_27.TU.AmTr_v1.0_scaffold00029.22, evm_27.TU.AmTr_v1.0_scaffold00029.220, evm_27.TU.AmTr_v1.0_scaffold00029.228, evm_27.TU.AmTr_v1.0_scaffold00029.230, evm_27.TU.AmTr_v1.0_scaffold00029.237, evm_27.TU.AmTr_v1.0_scaffold00029.242, evm_27.TU.AmTr_v1.0_scaffold00029.245, evm_27.TU.AmTr_v1.0_scaffold00029.25, evm_27.TU.AmTr_v1.0_scaffold00029.252, evm_27.TU.AmTr_v1.0_scaffold00029.253, evm_27.TU.AmTr_v1.0_scaffold00029.255, evm_27.TU.AmTr_v1.0_scaffold00029.26, evm_27.TU.AmTr_v1.0_scaffold00029.279, evm_27.TU.AmTr_v1.0_scaffold00029.28, evm_27.TU.AmTr_v1.0_scaffold00029.292, evm_27.TU.AmTr_v1.0_scaffold00029.295, evm_27.TU.AmTr_v1.0_scaffold00029.296, evm_27.TU.AmTr_v1.0_scaffold00029.305, evm_27.TU.AmTr_v1.0_scaffold00029.306, evm_27.TU.AmTr_v1.0_scaffold00029.309, evm_27.TU.AmTr_v1.0_scaffold00029.31, evm_27.TU.AmTr_v1.0_scaffold00029.311, evm_27.TU.AmTr_v1.0_scaffold00029.314,
evm_27.TU.AmTr_v1.0_scaffold00029.315, evm_27.TU.AmTr_v1.0_scaffold00029.32, evm_27.TU.AmTr_v1.0_scaffold00029.320, evm_27.TU.AmTr_v1.0_scaffold00029.323, evm_27.TU.AmTr_v1.0_scaffold00029.326, evm_27.TU.AmTr_v1.0_scaffold00029.328, evm_27.TU.AmTr_v1.0_scaffold00029.329, evm_27.TU.AmTr_v1.0_scaffold00029.333, evm_27.TU.AmTr_v1.0_scaffold00029.338, evm_27.TU.AmTr_v1.0_scaffold00029.339, evm_27.TU.AmTr_v1.0_scaffold00029.34, evm_27.TU.AmTr_v1.0_scaffold00029.341, evm_27.TU.AmTr_v1.0_scaffold00029.342, evm_27.TU.AmTr_v1.0_scaffold00029.347, evm_27.TU.AmTr_v1.0_scaffold00029.348, evm_27.TU.AmTr_v1.0_scaffold00029.350, evm_27.TU.AmTr_v1.0_scaffold00029.351, evm_27.TU.AmTr_v1.0_scaffold00029.355, evm_27.TU.AmTr_v1.0_scaffold00029.357, evm_27.TU.AmTr_v1.0_scaffold00029.359, evm_27.TU.AmTr_v1.0_scaffold00029.365, evm_27.TU.AmTr_v1.0_scaffold00029.37, evm_27.TU.AmTr_v1.0_scaffold00029.370, evm_27.TU.AmTr_v1.0_scaffold00029.371, evm_27.TU.AmTr_v1.0_scaffold00029.387,
evm_27.TU.AmTr_v1.0_scaffold00029.388, evm_27.TU.AmTr_v1.0_scaffold00029.389, evm_27.TU.AmTr_v1.0_scaffold00029.390, evm_27.TU.AmTr_v1.0_scaffold00029.392, evm_27.TU.AmTr_v1.0_scaffold00029.397, evm_27.TU.AmTr_v1.0_scaffold00029.40, evm_27.TU.AmTr_v1.0_scaffold00029.400, evm_27.TU.AmTr_v1.0_scaffold00029.401, evm_27.TU.AmTr_v1.0_scaffold00029.405, evm_27.TU.AmTr_v1.0_scaffold00029.411, evm_27.TU.AmTr_v1.0_scaffold00029.416, evm_27.TU.AmTr_v1.0_scaffold00029.421, evm_27.TU.AmTr_v1.0_scaffold00029.422, evm_27.TU.AmTr_v1.0_scaffold00029.423, evm_27.TU.AmTr_v1.0_scaffold00029.424, evm_27.TU.AmTr_v1.0_scaffold00029.426, evm_27.TU.AmTr_v1.0_scaffold00029.427, evm_27.TU.AmTr_v1.0_scaffold00029.428, evm_27.TU.AmTr_v1.0_scaffold00029.429, evm_27.TU.AmTr_v1.0_scaffold00029.430, evm_27.TU.AmTr_v1.0_scaffold00029.431, evm_27.TU.AmTr_v1.0_scaffold00029.434, evm_27.TU.AmTr_v1.0_scaffold00029.437, evm_27.TU.AmTr_v1.0_scaffold00029.439, evm_27.TU.AmTr_v1.0_scaffold00029.441,
evm_27.TU.AmTr_v1.0_scaffold00029.442, evm_27.TU.AmTr_v1.0_scaffold00029.443, evm_27.TU.AmTr_v1.0_scaffold00029.45, evm_27.TU.AmTr_v1.0_scaffold00029.451, evm_27.TU.AmTr_v1.0_scaffold00029.46, evm_27.TU.AmTr_v1.0_scaffold00029.58, evm_27.TU.AmTr_v1.0_scaffold00029.59, evm_27.TU.AmTr_v1.0_scaffold00029.6, evm_27.TU.AmTr_v1.0_scaffold00029.73, evm_27.TU.AmTr_v1.0_scaffold00029.78, evm_27.TU.AmTr_v1.0_scaffold00029.80, evm_27.TU.AmTr_v1.0_scaffold00029.87, evm_27.TU.AmTr_v1.0_scaffold00029.88, evm_27.TU.AmTr_v1.0_scaffold00029.89, evm_27.TU.AmTr_v1.0_scaffold00029.96, evm_27.TU.AmTr_v1.0_scaffold00029.98, evm_27.TU.AmTr_v1.0_scaffold00030.102, evm_27.TU.AmTr_v1.0_scaffold00030.103, evm_27.TU.AmTr_v1.0_scaffold00030.109, evm_27.TU.AmTr_v1.0_scaffold00030.111, evm_27.TU.AmTr_v1.0_scaffold00030.120, evm_27.TU.AmTr_v1.0_scaffold00030.121, evm_27.TU.AmTr_v1.0_scaffold00030.122, evm_27.TU.AmTr_v1.0_scaffold00030.125, evm_27.TU.AmTr_v1.0_scaffold00030.127,
evm_27.TU.AmTr_v1.0_scaffold00030.130, evm_27.TU.AmTr_v1.0_scaffold00030.131, evm_27.TU.AmTr_v1.0_scaffold00030.135, evm_27.TU.AmTr_v1.0_scaffold00030.136, evm_27.TU.AmTr_v1.0_scaffold00030.138, evm_27.TU.AmTr_v1.0_scaffold00030.149, evm_27.TU.AmTr_v1.0_scaffold00030.15, evm_27.TU.AmTr_v1.0_scaffold00030.151, evm_27.TU.AmTr_v1.0_scaffold00030.157, evm_27.TU.AmTr_v1.0_scaffold00030.158, evm_27.TU.AmTr_v1.0_scaffold00030.161, evm_27.TU.AmTr_v1.0_scaffold00030.162, evm_27.TU.AmTr_v1.0_scaffold00030.163, evm_27.TU.AmTr_v1.0_scaffold00030.170, evm_27.TU.AmTr_v1.0_scaffold00030.173, evm_27.TU.AmTr_v1.0_scaffold00030.178, evm_27.TU.AmTr_v1.0_scaffold00030.179, evm_27.TU.AmTr_v1.0_scaffold00030.180, evm_27.TU.AmTr_v1.0_scaffold00030.185, evm_27.TU.AmTr_v1.0_scaffold00030.186, evm_27.TU.AmTr_v1.0_scaffold00030.187, evm_27.TU.AmTr_v1.0_scaffold00030.189, evm_27.TU.AmTr_v1.0_scaffold00030.192, evm_27.TU.AmTr_v1.0_scaffold00030.196, evm_27.TU.AmTr_v1.0_scaffold00030.202,
evm_27.TU.AmTr_v1.0_scaffold00030.211, evm_27.TU.AmTr_v1.0_scaffold00030.214, evm_27.TU.AmTr_v1.0_scaffold00030.227, evm_27.TU.AmTr_v1.0_scaffold00030.24, evm_27.TU.AmTr_v1.0_scaffold00030.30, evm_27.TU.AmTr_v1.0_scaffold00030.35, evm_27.TU.AmTr_v1.0_scaffold00030.38, evm_27.TU.AmTr_v1.0_scaffold00030.41, evm_27.TU.AmTr_v1.0_scaffold00030.44, evm_27.TU.AmTr_v1.0_scaffold00030.45, evm_27.TU.AmTr_v1.0_scaffold00030.46, evm_27.TU.AmTr_v1.0_scaffold00030.47, evm_27.TU.AmTr_v1.0_scaffold00030.48, evm_27.TU.AmTr_v1.0_scaffold00030.52, evm_27.TU.AmTr_v1.0_scaffold00030.59, evm_27.TU.AmTr_v1.0_scaffold00030.60, evm_27.TU.AmTr_v1.0_scaffold00030.62, evm_27.TU.AmTr_v1.0_scaffold00030.65, evm_27.TU.AmTr_v1.0_scaffold00030.73, evm_27.TU.AmTr_v1.0_scaffold00030.78, evm_27.TU.AmTr_v1.0_scaffold00030.82, evm_27.TU.AmTr_v1.0_scaffold00030.90, evm_27.TU.AmTr_v1.0_scaffold00030.96, evm_27.TU.AmTr_v1.0_scaffold00030.99, evm_27.TU.AmTr_v1.0_scaffold00031.10,
evm_27.TU.AmTr_v1.0_scaffold00031.101, evm_27.TU.AmTr_v1.0_scaffold00031.107, evm_27.TU.AmTr_v1.0_scaffold00031.109, evm_27.TU.AmTr_v1.0_scaffold00031.111, evm_27.TU.AmTr_v1.0_scaffold00031.12, evm_27.TU.AmTr_v1.0_scaffold00031.2, evm_27.TU.AmTr_v1.0_scaffold00031.22, evm_27.TU.AmTr_v1.0_scaffold00031.24, evm_27.TU.AmTr_v1.0_scaffold00031.29, evm_27.TU.AmTr_v1.0_scaffold00031.30, evm_27.TU.AmTr_v1.0_scaffold00031.33, evm_27.TU.AmTr_v1.0_scaffold00031.41, evm_27.TU.AmTr_v1.0_scaffold00031.45, evm_27.TU.AmTr_v1.0_scaffold00031.46, evm_27.TU.AmTr_v1.0_scaffold00031.47, evm_27.TU.AmTr_v1.0_scaffold00031.50, evm_27.TU.AmTr_v1.0_scaffold00031.53, evm_27.TU.AmTr_v1.0_scaffold00031.57, evm_27.TU.AmTr_v1.0_scaffold00031.58, evm_27.TU.AmTr_v1.0_scaffold00031.60, evm_27.TU.AmTr_v1.0_scaffold00031.61, evm_27.TU.AmTr_v1.0_scaffold00031.65, evm_27.TU.AmTr_v1.0_scaffold00031.66, evm_27.TU.AmTr_v1.0_scaffold00031.68, evm_27.TU.AmTr_v1.0_scaffold00031.70,
evm_27.TU.AmTr_v1.0_scaffold00031.72, evm_27.TU.AmTr_v1.0_scaffold00031.74, evm_27.TU.AmTr_v1.0_scaffold00031.76, evm_27.TU.AmTr_v1.0_scaffold00031.79, evm_27.TU.AmTr_v1.0_scaffold00031.80, evm_27.TU.AmTr_v1.0_scaffold00031.82, evm_27.TU.AmTr_v1.0_scaffold00031.83, evm_27.TU.AmTr_v1.0_scaffold00031.92, evm_27.TU.AmTr_v1.0_scaffold00031.93, evm_27.TU.AmTr_v1.0_scaffold00031.97, evm_27.TU.AmTr_v1.0_scaffold00032.10, evm_27.TU.AmTr_v1.0_scaffold00032.106, evm_27.TU.AmTr_v1.0_scaffold00032.110, evm_27.TU.AmTr_v1.0_scaffold00032.134, evm_27.TU.AmTr_v1.0_scaffold00032.139, evm_27.TU.AmTr_v1.0_scaffold00032.14, evm_27.TU.AmTr_v1.0_scaffold00032.142, evm_27.TU.AmTr_v1.0_scaffold00032.153, evm_27.TU.AmTr_v1.0_scaffold00032.156, evm_27.TU.AmTr_v1.0_scaffold00032.158, evm_27.TU.AmTr_v1.0_scaffold00032.16, evm_27.TU.AmTr_v1.0_scaffold00032.164, evm_27.TU.AmTr_v1.0_scaffold00032.166, evm_27.TU.AmTr_v1.0_scaffold00032.167, evm_27.TU.AmTr_v1.0_scaffold00032.168,
evm_27.TU.AmTr_v1.0_scaffold00032.169, evm_27.TU.AmTr_v1.0_scaffold00032.170, evm_27.TU.AmTr_v1.0_scaffold00032.173, evm_27.TU.AmTr_v1.0_scaffold00032.174, evm_27.TU.AmTr_v1.0_scaffold00032.183, evm_27.TU.AmTr_v1.0_scaffold00032.19, evm_27.TU.AmTr_v1.0_scaffold00032.191, evm_27.TU.AmTr_v1.0_scaffold00032.193, evm_27.TU.AmTr_v1.0_scaffold00032.197, evm_27.TU.AmTr_v1.0_scaffold00032.198, evm_27.TU.AmTr_v1.0_scaffold00032.2, evm_27.TU.AmTr_v1.0_scaffold00032.200, evm_27.TU.AmTr_v1.0_scaffold00032.201, evm_27.TU.AmTr_v1.0_scaffold00032.202, evm_27.TU.AmTr_v1.0_scaffold00032.207, evm_27.TU.AmTr_v1.0_scaffold00032.208, evm_27.TU.AmTr_v1.0_scaffold00032.226, evm_27.TU.AmTr_v1.0_scaffold00032.229, evm_27.TU.AmTr_v1.0_scaffold00032.233, evm_27.TU.AmTr_v1.0_scaffold00032.242, evm_27.TU.AmTr_v1.0_scaffold00032.244, evm_27.TU.AmTr_v1.0_scaffold00032.245, evm_27.TU.AmTr_v1.0_scaffold00032.246, evm_27.TU.AmTr_v1.0_scaffold00032.247, evm_27.TU.AmTr_v1.0_scaffold00032.25,
evm_27.TU.AmTr_v1.0_scaffold00032.253, evm_27.TU.AmTr_v1.0_scaffold00032.254, evm_27.TU.AmTr_v1.0_scaffold00032.256, evm_27.TU.AmTr_v1.0_scaffold00032.26, evm_27.TU.AmTr_v1.0_scaffold00032.260, evm_27.TU.AmTr_v1.0_scaffold00032.263, evm_27.TU.AmTr_v1.0_scaffold00032.269, evm_27.TU.AmTr_v1.0_scaffold00032.270, evm_27.TU.AmTr_v1.0_scaffold00032.273, evm_27.TU.AmTr_v1.0_scaffold00032.274, evm_27.TU.AmTr_v1.0_scaffold00032.279, evm_27.TU.AmTr_v1.0_scaffold00032.280, evm_27.TU.AmTr_v1.0_scaffold00032.282, evm_27.TU.AmTr_v1.0_scaffold00032.283, evm_27.TU.AmTr_v1.0_scaffold00032.286, evm_27.TU.AmTr_v1.0_scaffold00032.287, evm_27.TU.AmTr_v1.0_scaffold00032.288, evm_27.TU.AmTr_v1.0_scaffold00032.4, evm_27.TU.AmTr_v1.0_scaffold00032.41, evm_27.TU.AmTr_v1.0_scaffold00032.43, evm_27.TU.AmTr_v1.0_scaffold00032.45, evm_27.TU.AmTr_v1.0_scaffold00032.46, evm_27.TU.AmTr_v1.0_scaffold00032.47, evm_27.TU.AmTr_v1.0_scaffold00032.49, evm_27.TU.AmTr_v1.0_scaffold00032.58,
evm_27.TU.AmTr_v1.0_scaffold00032.62, evm_27.TU.AmTr_v1.0_scaffold00032.64, evm_27.TU.AmTr_v1.0_scaffold00032.66, evm_27.TU.AmTr_v1.0_scaffold00032.7, evm_27.TU.AmTr_v1.0_scaffold00032.77, evm_27.TU.AmTr_v1.0_scaffold00032.8, evm_27.TU.AmTr_v1.0_scaffold00032.81, evm_27.TU.AmTr_v1.0_scaffold00032.84, evm_27.TU.AmTr_v1.0_scaffold00032.85, evm_27.TU.AmTr_v1.0_scaffold00032.88, evm_27.TU.AmTr_v1.0_scaffold00032.9, evm_27.TU.AmTr_v1.0_scaffold00033.100, evm_27.TU.AmTr_v1.0_scaffold00033.106, evm_27.TU.AmTr_v1.0_scaffold00033.107, evm_27.TU.AmTr_v1.0_scaffold00033.108, evm_27.TU.AmTr_v1.0_scaffold00033.11, evm_27.TU.AmTr_v1.0_scaffold00033.111, evm_27.TU.AmTr_v1.0_scaffold00033.116, evm_27.TU.AmTr_v1.0_scaffold00033.119, evm_27.TU.AmTr_v1.0_scaffold00033.125, evm_27.TU.AmTr_v1.0_scaffold00033.128, evm_27.TU.AmTr_v1.0_scaffold00033.138, evm_27.TU.AmTr_v1.0_scaffold00033.139, evm_27.TU.AmTr_v1.0_scaffold00033.14, evm_27.TU.AmTr_v1.0_scaffold00033.140,
evm_27.TU.AmTr_v1.0_scaffold00033.148, evm_27.TU.AmTr_v1.0_scaffold00033.149, evm_27.TU.AmTr_v1.0_scaffold00033.155, evm_27.TU.AmTr_v1.0_scaffold00033.156, evm_27.TU.AmTr_v1.0_scaffold00033.159, evm_27.TU.AmTr_v1.0_scaffold00033.161, evm_27.TU.AmTr_v1.0_scaffold00033.165, evm_27.TU.AmTr_v1.0_scaffold00033.173, evm_27.TU.AmTr_v1.0_scaffold00033.174, evm_27.TU.AmTr_v1.0_scaffold00033.178, evm_27.TU.AmTr_v1.0_scaffold00033.188, evm_27.TU.AmTr_v1.0_scaffold00033.190, evm_27.TU.AmTr_v1.0_scaffold00033.197, evm_27.TU.AmTr_v1.0_scaffold00033.198, evm_27.TU.AmTr_v1.0_scaffold00033.200, evm_27.TU.AmTr_v1.0_scaffold00033.201, evm_27.TU.AmTr_v1.0_scaffold00033.206, evm_27.TU.AmTr_v1.0_scaffold00033.217, evm_27.TU.AmTr_v1.0_scaffold00033.219, evm_27.TU.AmTr_v1.0_scaffold00033.222, evm_27.TU.AmTr_v1.0_scaffold00033.223, evm_27.TU.AmTr_v1.0_scaffold00033.225, evm_27.TU.AmTr_v1.0_scaffold00033.237, evm_27.TU.AmTr_v1.0_scaffold00033.239, evm_27.TU.AmTr_v1.0_scaffold00033.24,
evm_27.TU.AmTr_v1.0_scaffold00033.244, evm_27.TU.AmTr_v1.0_scaffold00033.248, evm_27.TU.AmTr_v1.0_scaffold00033.253, evm_27.TU.AmTr_v1.0_scaffold00033.254, evm_27.TU.AmTr_v1.0_scaffold00033.255, evm_27.TU.AmTr_v1.0_scaffold00033.260, evm_27.TU.AmTr_v1.0_scaffold00033.29, evm_27.TU.AmTr_v1.0_scaffold00033.36, evm_27.TU.AmTr_v1.0_scaffold00033.41, evm_27.TU.AmTr_v1.0_scaffold00033.42, evm_27.TU.AmTr_v1.0_scaffold00033.47, evm_27.TU.AmTr_v1.0_scaffold00033.48, evm_27.TU.AmTr_v1.0_scaffold00033.49, evm_27.TU.AmTr_v1.0_scaffold00033.51, evm_27.TU.AmTr_v1.0_scaffold00033.63, evm_27.TU.AmTr_v1.0_scaffold00033.64, evm_27.TU.AmTr_v1.0_scaffold00033.67, evm_27.TU.AmTr_v1.0_scaffold00033.69, evm_27.TU.AmTr_v1.0_scaffold00033.7, evm_27.TU.AmTr_v1.0_scaffold00033.71, evm_27.TU.AmTr_v1.0_scaffold00033.77, evm_27.TU.AmTr_v1.0_scaffold00033.89, evm_27.TU.AmTr_v1.0_scaffold00033.98, evm_27.TU.AmTr_v1.0_scaffold00034.1, evm_27.TU.AmTr_v1.0_scaffold00034.100,
evm_27.TU.AmTr_v1.0_scaffold00034.102, evm_27.TU.AmTr_v1.0_scaffold00034.103, evm_27.TU.AmTr_v1.0_scaffold00034.104, evm_27.TU.AmTr_v1.0_scaffold00034.105, evm_27.TU.AmTr_v1.0_scaffold00034.106, evm_27.TU.AmTr_v1.0_scaffold00034.109, evm_27.TU.AmTr_v1.0_scaffold00034.11, evm_27.TU.AmTr_v1.0_scaffold00034.111, evm_27.TU.AmTr_v1.0_scaffold00034.117, evm_27.TU.AmTr_v1.0_scaffold00034.12, evm_27.TU.AmTr_v1.0_scaffold00034.120, evm_27.TU.AmTr_v1.0_scaffold00034.125, evm_27.TU.AmTr_v1.0_scaffold00034.130, evm_27.TU.AmTr_v1.0_scaffold00034.131, evm_27.TU.AmTr_v1.0_scaffold00034.132, evm_27.TU.AmTr_v1.0_scaffold00034.14, evm_27.TU.AmTr_v1.0_scaffold00034.15, evm_27.TU.AmTr_v1.0_scaffold00034.16, evm_27.TU.AmTr_v1.0_scaffold00034.19, evm_27.TU.AmTr_v1.0_scaffold00034.22, evm_27.TU.AmTr_v1.0_scaffold00034.23, evm_27.TU.AmTr_v1.0_scaffold00034.26, evm_27.TU.AmTr_v1.0_scaffold00034.28, evm_27.TU.AmTr_v1.0_scaffold00034.3, evm_27.TU.AmTr_v1.0_scaffold00034.30,
evm_27.TU.AmTr_v1.0_scaffold00034.31, evm_27.TU.AmTr_v1.0_scaffold00034.37, evm_27.TU.AmTr_v1.0_scaffold00034.4, evm_27.TU.AmTr_v1.0_scaffold00034.44, evm_27.TU.AmTr_v1.0_scaffold00034.45, evm_27.TU.AmTr_v1.0_scaffold00034.49, evm_27.TU.AmTr_v1.0_scaffold00034.51, evm_27.TU.AmTr_v1.0_scaffold00034.52, evm_27.TU.AmTr_v1.0_scaffold00034.57, evm_27.TU.AmTr_v1.0_scaffold00034.58, evm_27.TU.AmTr_v1.0_scaffold00034.6, evm_27.TU.AmTr_v1.0_scaffold00034.63, evm_27.TU.AmTr_v1.0_scaffold00034.67, evm_27.TU.AmTr_v1.0_scaffold00034.7, evm_27.TU.AmTr_v1.0_scaffold00034.70, evm_27.TU.AmTr_v1.0_scaffold00034.73, evm_27.TU.AmTr_v1.0_scaffold00034.76, evm_27.TU.AmTr_v1.0_scaffold00034.8, evm_27.TU.AmTr_v1.0_scaffold00034.89, evm_27.TU.AmTr_v1.0_scaffold00034.9, evm_27.TU.AmTr_v1.0_scaffold00034.92, evm_27.TU.AmTr_v1.0_scaffold00034.93, evm_27.TU.AmTr_v1.0_scaffold00034.94, evm_27.TU.AmTr_v1.0_scaffold00034.95, evm_27.TU.AmTr_v1.0_scaffold00034.97,
evm_27.TU.AmTr_v1.0_scaffold00035.1, evm_27.TU.AmTr_v1.0_scaffold00035.10, evm_27.TU.AmTr_v1.0_scaffold00035.11, evm_27.TU.AmTr_v1.0_scaffold00035.14, evm_27.TU.AmTr_v1.0_scaffold00035.18, evm_27.TU.AmTr_v1.0_scaffold00035.22, evm_27.TU.AmTr_v1.0_scaffold00035.27, evm_27.TU.AmTr_v1.0_scaffold00035.31, evm_27.TU.AmTr_v1.0_scaffold00035.34, evm_27.TU.AmTr_v1.0_scaffold00035.38, evm_27.TU.AmTr_v1.0_scaffold00035.40, evm_27.TU.AmTr_v1.0_scaffold00035.41, evm_27.TU.AmTr_v1.0_scaffold00035.43, evm_27.TU.AmTr_v1.0_scaffold00035.45, evm_27.TU.AmTr_v1.0_scaffold00035.47, evm_27.TU.AmTr_v1.0_scaffold00035.48, evm_27.TU.AmTr_v1.0_scaffold00035.50, evm_27.TU.AmTr_v1.0_scaffold00035.56, evm_27.TU.AmTr_v1.0_scaffold00035.57, evm_27.TU.AmTr_v1.0_scaffold00035.61, evm_27.TU.AmTr_v1.0_scaffold00035.64, evm_27.TU.AmTr_v1.0_scaffold00035.7, evm_27.TU.AmTr_v1.0_scaffold00035.8, evm_27.TU.AmTr_v1.0_scaffold00036.108, evm_27.TU.AmTr_v1.0_scaffold00036.113,
evm_27.TU.AmTr_v1.0_scaffold00036.117, evm_27.TU.AmTr_v1.0_scaffold00036.120, evm_27.TU.AmTr_v1.0_scaffold00036.121, evm_27.TU.AmTr_v1.0_scaffold00036.122, evm_27.TU.AmTr_v1.0_scaffold00036.123, evm_27.TU.AmTr_v1.0_scaffold00036.125, evm_27.TU.AmTr_v1.0_scaffold00036.127, evm_27.TU.AmTr_v1.0_scaffold00036.134, evm_27.TU.AmTr_v1.0_scaffold00036.142, evm_27.TU.AmTr_v1.0_scaffold00036.143, evm_27.TU.AmTr_v1.0_scaffold00036.148, evm_27.TU.AmTr_v1.0_scaffold00036.154, evm_27.TU.AmTr_v1.0_scaffold00036.156, evm_27.TU.AmTr_v1.0_scaffold00036.157, evm_27.TU.AmTr_v1.0_scaffold00036.158, evm_27.TU.AmTr_v1.0_scaffold00036.159, evm_27.TU.AmTr_v1.0_scaffold00036.163, evm_27.TU.AmTr_v1.0_scaffold00036.165, evm_27.TU.AmTr_v1.0_scaffold00036.169, evm_27.TU.AmTr_v1.0_scaffold00036.175, evm_27.TU.AmTr_v1.0_scaffold00036.177, evm_27.TU.AmTr_v1.0_scaffold00036.182, evm_27.TU.AmTr_v1.0_scaffold00036.183, evm_27.TU.AmTr_v1.0_scaffold00036.184, evm_27.TU.AmTr_v1.0_scaffold00036.19,
evm_27.TU.AmTr_v1.0_scaffold00036.192, evm_27.TU.AmTr_v1.0_scaffold00036.193, evm_27.TU.AmTr_v1.0_scaffold00036.196, evm_27.TU.AmTr_v1.0_scaffold00036.2, evm_27.TU.AmTr_v1.0_scaffold00036.23, evm_27.TU.AmTr_v1.0_scaffold00036.25, evm_27.TU.AmTr_v1.0_scaffold00036.26, evm_27.TU.AmTr_v1.0_scaffold00036.30, evm_27.TU.AmTr_v1.0_scaffold00036.32, evm_27.TU.AmTr_v1.0_scaffold00036.37, evm_27.TU.AmTr_v1.0_scaffold00036.38, evm_27.TU.AmTr_v1.0_scaffold00036.44, evm_27.TU.AmTr_v1.0_scaffold00036.45, evm_27.TU.AmTr_v1.0_scaffold00036.46, evm_27.TU.AmTr_v1.0_scaffold00036.48, evm_27.TU.AmTr_v1.0_scaffold00036.5, evm_27.TU.AmTr_v1.0_scaffold00036.50, evm_27.TU.AmTr_v1.0_scaffold00036.54, evm_27.TU.AmTr_v1.0_scaffold00036.55, evm_27.TU.AmTr_v1.0_scaffold00036.59, evm_27.TU.AmTr_v1.0_scaffold00036.62, evm_27.TU.AmTr_v1.0_scaffold00036.67, evm_27.TU.AmTr_v1.0_scaffold00036.69, evm_27.TU.AmTr_v1.0_scaffold00036.70, evm_27.TU.AmTr_v1.0_scaffold00036.71,
evm_27.TU.AmTr_v1.0_scaffold00036.73, evm_27.TU.AmTr_v1.0_scaffold00036.75, evm_27.TU.AmTr_v1.0_scaffold00036.77, evm_27.TU.AmTr_v1.0_scaffold00036.8, evm_27.TU.AmTr_v1.0_scaffold00036.83, evm_27.TU.AmTr_v1.0_scaffold00036.87, evm_27.TU.AmTr_v1.0_scaffold00036.93, evm_27.TU.AmTr_v1.0_scaffold00037.10, evm_27.TU.AmTr_v1.0_scaffold00037.100, evm_27.TU.AmTr_v1.0_scaffold00037.101, evm_27.TU.AmTr_v1.0_scaffold00037.102, evm_27.TU.AmTr_v1.0_scaffold00037.110, evm_27.TU.AmTr_v1.0_scaffold00037.111, evm_27.TU.AmTr_v1.0_scaffold00037.114, evm_27.TU.AmTr_v1.0_scaffold00037.118, evm_27.TU.AmTr_v1.0_scaffold00037.12, evm_27.TU.AmTr_v1.0_scaffold00037.120, evm_27.TU.AmTr_v1.0_scaffold00037.128, evm_27.TU.AmTr_v1.0_scaffold00037.130, evm_27.TU.AmTr_v1.0_scaffold00037.133, evm_27.TU.AmTr_v1.0_scaffold00037.138, evm_27.TU.AmTr_v1.0_scaffold00037.14, evm_27.TU.AmTr_v1.0_scaffold00037.145, evm_27.TU.AmTr_v1.0_scaffold00037.146, evm_27.TU.AmTr_v1.0_scaffold00037.15,
evm_27.TU.AmTr_v1.0_scaffold00037.151, evm_27.TU.AmTr_v1.0_scaffold00037.153, evm_27.TU.AmTr_v1.0_scaffold00037.158, evm_27.TU.AmTr_v1.0_scaffold00037.159, evm_27.TU.AmTr_v1.0_scaffold00037.16, evm_27.TU.AmTr_v1.0_scaffold00037.17, evm_27.TU.AmTr_v1.0_scaffold00037.18, evm_27.TU.AmTr_v1.0_scaffold00037.23, evm_27.TU.AmTr_v1.0_scaffold00037.34, evm_27.TU.AmTr_v1.0_scaffold00037.38, evm_27.TU.AmTr_v1.0_scaffold00037.39, evm_27.TU.AmTr_v1.0_scaffold00037.44, evm_27.TU.AmTr_v1.0_scaffold00037.48, evm_27.TU.AmTr_v1.0_scaffold00037.50, evm_27.TU.AmTr_v1.0_scaffold00037.57, evm_27.TU.AmTr_v1.0_scaffold00037.60, evm_27.TU.AmTr_v1.0_scaffold00037.66, evm_27.TU.AmTr_v1.0_scaffold00037.70, evm_27.TU.AmTr_v1.0_scaffold00037.71, evm_27.TU.AmTr_v1.0_scaffold00037.73, evm_27.TU.AmTr_v1.0_scaffold00037.76, evm_27.TU.AmTr_v1.0_scaffold00037.77, evm_27.TU.AmTr_v1.0_scaffold00037.83, evm_27.TU.AmTr_v1.0_scaffold00037.85, evm_27.TU.AmTr_v1.0_scaffold00037.87,
evm_27.TU.AmTr_v1.0_scaffold00037.91, evm_27.TU.AmTr_v1.0_scaffold00038.108, evm_27.TU.AmTr_v1.0_scaffold00038.109, evm_27.TU.AmTr_v1.0_scaffold00038.111, evm_27.TU.AmTr_v1.0_scaffold00038.116, evm_27.TU.AmTr_v1.0_scaffold00038.119, evm_27.TU.AmTr_v1.0_scaffold00038.121, evm_27.TU.AmTr_v1.0_scaffold00038.122, evm_27.TU.AmTr_v1.0_scaffold00038.13, evm_27.TU.AmTr_v1.0_scaffold00038.14, evm_27.TU.AmTr_v1.0_scaffold00038.141, evm_27.TU.AmTr_v1.0_scaffold00038.146, evm_27.TU.AmTr_v1.0_scaffold00038.149, evm_27.TU.AmTr_v1.0_scaffold00038.15, evm_27.TU.AmTr_v1.0_scaffold00038.151, evm_27.TU.AmTr_v1.0_scaffold00038.155, evm_27.TU.AmTr_v1.0_scaffold00038.16, evm_27.TU.AmTr_v1.0_scaffold00038.161, evm_27.TU.AmTr_v1.0_scaffold00038.162, evm_27.TU.AmTr_v1.0_scaffold00038.174, evm_27.TU.AmTr_v1.0_scaffold00038.181, evm_27.TU.AmTr_v1.0_scaffold00038.205, evm_27.TU.AmTr_v1.0_scaffold00038.21, evm_27.TU.AmTr_v1.0_scaffold00038.220, evm_27.TU.AmTr_v1.0_scaffold00038.221,
evm_27.TU.AmTr_v1.0_scaffold00038.237, evm_27.TU.AmTr_v1.0_scaffold00038.239, evm_27.TU.AmTr_v1.0_scaffold00038.241, evm_27.TU.AmTr_v1.0_scaffold00038.247, evm_27.TU.AmTr_v1.0_scaffold00038.27, evm_27.TU.AmTr_v1.0_scaffold00038.28, evm_27.TU.AmTr_v1.0_scaffold00038.31, evm_27.TU.AmTr_v1.0_scaffold00038.39, evm_27.TU.AmTr_v1.0_scaffold00038.48, evm_27.TU.AmTr_v1.0_scaffold00038.51, evm_27.TU.AmTr_v1.0_scaffold00038.52, evm_27.TU.AmTr_v1.0_scaffold00038.53, evm_27.TU.AmTr_v1.0_scaffold00038.54, evm_27.TU.AmTr_v1.0_scaffold00038.57, evm_27.TU.AmTr_v1.0_scaffold00038.59, evm_27.TU.AmTr_v1.0_scaffold00038.6, evm_27.TU.AmTr_v1.0_scaffold00038.62, evm_27.TU.AmTr_v1.0_scaffold00038.64, evm_27.TU.AmTr_v1.0_scaffold00038.66, evm_27.TU.AmTr_v1.0_scaffold00038.69, evm_27.TU.AmTr_v1.0_scaffold00038.7, evm_27.TU.AmTr_v1.0_scaffold00038.71, evm_27.TU.AmTr_v1.0_scaffold00038.75, evm_27.TU.AmTr_v1.0_scaffold00038.77, evm_27.TU.AmTr_v1.0_scaffold00038.8,
evm_27.TU.AmTr_v1.0_scaffold00038.84, evm_27.TU.AmTr_v1.0_scaffold00038.87, evm_27.TU.AmTr_v1.0_scaffold00038.89, evm_27.TU.AmTr_v1.0_scaffold00038.91, evm_27.TU.AmTr_v1.0_scaffold00038.93, evm_27.TU.AmTr_v1.0_scaffold00039.100, evm_27.TU.AmTr_v1.0_scaffold00039.103, evm_27.TU.AmTr_v1.0_scaffold00039.106, evm_27.TU.AmTr_v1.0_scaffold00039.107, evm_27.TU.AmTr_v1.0_scaffold00039.108, evm_27.TU.AmTr_v1.0_scaffold00039.112, evm_27.TU.AmTr_v1.0_scaffold00039.113, evm_27.TU.AmTr_v1.0_scaffold00039.114, evm_27.TU.AmTr_v1.0_scaffold00039.131, evm_27.TU.AmTr_v1.0_scaffold00039.133, evm_27.TU.AmTr_v1.0_scaffold00039.139, evm_27.TU.AmTr_v1.0_scaffold00039.14, evm_27.TU.AmTr_v1.0_scaffold00039.140, evm_27.TU.AmTr_v1.0_scaffold00039.141, evm_27.TU.AmTr_v1.0_scaffold00039.142, evm_27.TU.AmTr_v1.0_scaffold00039.144, evm_27.TU.AmTr_v1.0_scaffold00039.150, evm_27.TU.AmTr_v1.0_scaffold00039.154, evm_27.TU.AmTr_v1.0_scaffold00039.161, evm_27.TU.AmTr_v1.0_scaffold00039.165,
evm_27.TU.AmTr_v1.0_scaffold00039.17, evm_27.TU.AmTr_v1.0_scaffold00039.171, evm_27.TU.AmTr_v1.0_scaffold00039.172, evm_27.TU.AmTr_v1.0_scaffold00039.184, evm_27.TU.AmTr_v1.0_scaffold00039.185, evm_27.TU.AmTr_v1.0_scaffold00039.188, evm_27.TU.AmTr_v1.0_scaffold00039.195, evm_27.TU.AmTr_v1.0_scaffold00039.20, evm_27.TU.AmTr_v1.0_scaffold00039.200, evm_27.TU.AmTr_v1.0_scaffold00039.204, evm_27.TU.AmTr_v1.0_scaffold00039.208, evm_27.TU.AmTr_v1.0_scaffold00039.209, evm_27.TU.AmTr_v1.0_scaffold00039.21, evm_27.TU.AmTr_v1.0_scaffold00039.221, evm_27.TU.AmTr_v1.0_scaffold00039.222, evm_27.TU.AmTr_v1.0_scaffold00039.224, evm_27.TU.AmTr_v1.0_scaffold00039.226, evm_27.TU.AmTr_v1.0_scaffold00039.227, evm_27.TU.AmTr_v1.0_scaffold00039.23, evm_27.TU.AmTr_v1.0_scaffold00039.25, evm_27.TU.AmTr_v1.0_scaffold00039.27, evm_27.TU.AmTr_v1.0_scaffold00039.28, evm_27.TU.AmTr_v1.0_scaffold00039.30, evm_27.TU.AmTr_v1.0_scaffold00039.31, evm_27.TU.AmTr_v1.0_scaffold00039.40,
evm_27.TU.AmTr_v1.0_scaffold00039.41, evm_27.TU.AmTr_v1.0_scaffold00039.44, evm_27.TU.AmTr_v1.0_scaffold00039.45, evm_27.TU.AmTr_v1.0_scaffold00039.48, evm_27.TU.AmTr_v1.0_scaffold00039.5, evm_27.TU.AmTr_v1.0_scaffold00039.54, evm_27.TU.AmTr_v1.0_scaffold00039.61, evm_27.TU.AmTr_v1.0_scaffold00039.64, evm_27.TU.AmTr_v1.0_scaffold00039.67, evm_27.TU.AmTr_v1.0_scaffold00039.68, evm_27.TU.AmTr_v1.0_scaffold00039.70, evm_27.TU.AmTr_v1.0_scaffold00039.76, evm_27.TU.AmTr_v1.0_scaffold00039.79, evm_27.TU.AmTr_v1.0_scaffold00039.95, evm_27.TU.AmTr_v1.0_scaffold00039.97, evm_27.TU.AmTr_v1.0_scaffold00039.99, evm_27.TU.AmTr_v1.0_scaffold00040.10, evm_27.TU.AmTr_v1.0_scaffold00040.103, evm_27.TU.AmTr_v1.0_scaffold00040.104, evm_27.TU.AmTr_v1.0_scaffold00040.105, evm_27.TU.AmTr_v1.0_scaffold00040.113, evm_27.TU.AmTr_v1.0_scaffold00040.123, evm_27.TU.AmTr_v1.0_scaffold00040.124, evm_27.TU.AmTr_v1.0_scaffold00040.125, evm_27.TU.AmTr_v1.0_scaffold00040.126,
evm_27.TU.AmTr_v1.0_scaffold00040.129, evm_27.TU.AmTr_v1.0_scaffold00040.130, evm_27.TU.AmTr_v1.0_scaffold00040.139, evm_27.TU.AmTr_v1.0_scaffold00040.142, evm_27.TU.AmTr_v1.0_scaffold00040.148, evm_27.TU.AmTr_v1.0_scaffold00040.15, evm_27.TU.AmTr_v1.0_scaffold00040.150, evm_27.TU.AmTr_v1.0_scaffold00040.153, evm_27.TU.AmTr_v1.0_scaffold00040.159, evm_27.TU.AmTr_v1.0_scaffold00040.169, evm_27.TU.AmTr_v1.0_scaffold00040.171, evm_27.TU.AmTr_v1.0_scaffold00040.172, evm_27.TU.AmTr_v1.0_scaffold00040.177, evm_27.TU.AmTr_v1.0_scaffold00040.188, evm_27.TU.AmTr_v1.0_scaffold00040.192, evm_27.TU.AmTr_v1.0_scaffold00040.194, evm_27.TU.AmTr_v1.0_scaffold00040.195, evm_27.TU.AmTr_v1.0_scaffold00040.201, evm_27.TU.AmTr_v1.0_scaffold00040.202, evm_27.TU.AmTr_v1.0_scaffold00040.205, evm_27.TU.AmTr_v1.0_scaffold00040.207, evm_27.TU.AmTr_v1.0_scaffold00040.21, evm_27.TU.AmTr_v1.0_scaffold00040.214, evm_27.TU.AmTr_v1.0_scaffold00040.219, evm_27.TU.AmTr_v1.0_scaffold00040.221,
evm_27.TU.AmTr_v1.0_scaffold00040.228, evm_27.TU.AmTr_v1.0_scaffold00040.229, evm_27.TU.AmTr_v1.0_scaffold00040.233, evm_27.TU.AmTr_v1.0_scaffold00040.236, evm_27.TU.AmTr_v1.0_scaffold00040.237, evm_27.TU.AmTr_v1.0_scaffold00040.240, evm_27.TU.AmTr_v1.0_scaffold00040.241, evm_27.TU.AmTr_v1.0_scaffold00040.242, evm_27.TU.AmTr_v1.0_scaffold00040.243, evm_27.TU.AmTr_v1.0_scaffold00040.245, evm_27.TU.AmTr_v1.0_scaffold00040.246, evm_27.TU.AmTr_v1.0_scaffold00040.248, evm_27.TU.AmTr_v1.0_scaffold00040.249, evm_27.TU.AmTr_v1.0_scaffold00040.250, evm_27.TU.AmTr_v1.0_scaffold00040.251, evm_27.TU.AmTr_v1.0_scaffold00040.252, evm_27.TU.AmTr_v1.0_scaffold00040.253, evm_27.TU.AmTr_v1.0_scaffold00040.254, evm_27.TU.AmTr_v1.0_scaffold00040.256, evm_27.TU.AmTr_v1.0_scaffold00040.260, evm_27.TU.AmTr_v1.0_scaffold00040.264, evm_27.TU.AmTr_v1.0_scaffold00040.267, evm_27.TU.AmTr_v1.0_scaffold00040.272, evm_27.TU.AmTr_v1.0_scaffold00040.274, evm_27.TU.AmTr_v1.0_scaffold00040.282

Regulon: evm_27.TU.AmTr_v1.0_scaffold00071.194 targets
